One subsystem of AGORA2 Bdellovibrio bacteriovorus str Tiberius, a genome-scale metabolic model of Bdellovibrio bacteriovorus str Tiberius, version 2.01: 3 reactions and 9 genes.

reaction | equation | compartment | EC | gene rule | PMID
Superoxide Dismutase | 2 H+ + 2 superoxide => Hydrogen peroxide + O2 | cytosol | 1.15.1.1 | (BDT_RS11820 or BDT_RS17620) or (BDT_RS06975 or BDT_RS01480) | -
hydrogen peroxide reductase (thioredoxin) | Hydrogen peroxide + Reduced thioredoxin => 2 H2O + Oxidized thioredoxin | cytosol | 1.11.1.7 | BDT_RS12080 or BDT_RS00810 | -
Hydrogen-Peroxide:Hydrogen-Peroxide Oxidoreductase Ec:1.11.1.6 | 2 Hydrogen peroxide => 2 H2O + O2 | cytosol | 1.11.1.6 | BDT_RS05770 or BDT_RS03760 or BDT_RS05525 | -

Genes: BDT_RS11820, BDT_RS17620, BDT_RS06975, BDT_RS01480, BDT_RS12080, BDT_RS00810, BDT_RS05770, BDT_RS03760, BDT_RS05525

Subsystem: ROS detoxification